Tyrosine metabolism in Bifidobacterium animalis RH
Subsystem of AGORA2 Bifidobacterium animalis RH, a genome-scale metabolic model of Bifidobacterium animalis RH, version 2.01. It holds 4 reactions and 5 genes.

1. Arogenate dehydrogenase (NAD+) (L_AROND), EC 1.3.1.43
   L-Arogenate + NAD+ ⇌ CO2 + NADH + L-tyrosine  (cytosol)
   Genes: Bifidobacterium_animalis_RH__.RAST.CDS.1158

2. Arogenate dehydrogenase (NADP+) (L_ARONR), EC 1.3.1.78
   L-Arogenate + NADP+ ⇌ CO2 + NADPH + L-tyrosine  (cytosol)
   Genes: Bifidobacterium_animalis_RH__.RAST.CDS.1158

3. Tyrosine Transaminase (TYRTA), EC 2.6.1.1, 2.6.1.5, 2.6.1.57, 2.6.1.9
   2-Oxoglutarate + L-tyrosine ⇌ 3-(4-hydroxyphenyl)pyruvate + L-glutamate  (cytosol)
   Genes: (Bifidobacterium_animalis_RH__.RAST.CDS.956 or Bifidobacterium_animalis_RH__.RAST.CDS.317 or Bifidobacterium_animalis_RH__.RAST.CDS.1285) or (unknown gene and Bifidobacterium_animalis_RH__.RAST.CDS.1236)

4. prephenate dehydrogenase (PPND), EC 1.3.1.12
   NAD+ + Prephenate → 3-(4-hydroxyphenyl)pyruvate + CO2 + NADH  (cytosol)

Genes: Bifidobacterium_animalis_RH__.RAST.CDS.1158, Bifidobacterium_animalis_RH__.RAST.CDS.956, Bifidobacterium_animalis_RH__.RAST.CDS.317, Bifidobacterium_animalis_RH__.RAST.CDS.1285, Bifidobacterium_animalis_RH__.RAST.CDS.1236